# Cysteine and methionine metabolism - Leishmania donovani
KEGG pathway ldo00270
Organism: Leishmania donovani (Eukaryotes > Protists > Euglenozoa > Kinetoplasts)
Derived from the reference map by orthology, which does not show that the pathway is active here.
Class: Metabolism > Amino acid metabolism

Cysteine and methionine are sulfur-containing amino acids. Cysteine is synthesized from serine through different pathways in different organism groups. In bacteria and plants, cysteine is converted from serine (via acetylserine) by transfer of hydrogen sulfide. In animals, methionine-derived homocysteine is used as sulfur source and its condensation product with serine (cystathionine) is converted to cysteine. Cysteine is metabolized to pyruvate in multiple routes. Methionine is an essential amino acid, which animals cannot synthesize. In bacteria and plants, methionine is synthesized from aspartate. S-Adenosylmethionine (SAM), synthesized from methionine and ATP, is a methyl group donor in many important transfer reactions including DNA methylation for regulation of gene expression. SAM may also be used to regenerate methionine in the methionine salvage pathway.

Methionine salvage pathway (module M00034, complete in this genome):
1) L-Methionine => S-Adenosyl-L-methionine. Orthophosphate + Diphosphate + S-Adenosyl-L-methionine <=> ATP + L-Methionine + H2O (R00177, EC 2.5.1.6). Catalysed by S-adenosylmethionine synthetase: LDBPK_303560.
2) S-Adenosyl-L-methionine => S-Adenosylmethioninamine. S-Adenosyl-L-methionine + H+ <=> S-Adenosylmethioninamine + CO2 (R00178, EC 4.1.1.50). Catalysed by S-adenosylmethionine decarboxylase: LDBPK_303150.
3) S-Adenosylmethioninamine => 5'-Methylthioadenosine. S-Adenosylmethioninamine + Putrescine <=> 5'-Methylthioadenosine + Spermidine (R01920, EC 2.5.1.16). Catalysed by spermidine synthase: LDBPK_040570.
4) 5'-Methylthioadenosine => 5-Methylthio-D-ribose. Reaction R01401. No gene is listed for this step.
5) 5-Methylthio-D-ribose => S-Methyl-5-thio-D-ribose 1-phosphate. Reaction R04143. No gene is listed for this step.
  Alternative to steps 4-5: 5'-Methylthioadenosine => S-Methyl-5-thio-D-ribose 1-phosphate. 5'-Methylthioadenosine + Orthophosphate <=> Adenine + S-Methyl-5-thio-D-ribose 1-phosphate (R01402, EC 2.4.2.28). Catalysed by 5'-methylthioadenosine phosphorylase: LDBPK_050830.
6) S-Methyl-5-thio-D-ribose 1-phosphate <=> S-Methyl-5-thio-D-ribulose 1-phosphate (R04420, EC 5.3.1.23). Catalysed by methylthioribose-1-phosphate isomerase: LDBPK_365160.
7) S-Methyl-5-thio-D-ribulose 1-phosphate => 2,3-Diketo-5-methylthiopentyl-1-phosphate. S-Methyl-5-thio-D-ribulose 1-phosphate <=> 2,3-Diketo-5-methylthiopentyl-1-phosphate + H2O (R07392, EC 4.2.1.109). Catalysed by methylthioribulose-1-phosphate dehydratase: LDBPK_281960.
8) 2,3-Diketo-5-methylthiopentyl-1-phosphate => 2-Hydroxy-3-keto-5-methylthiopentenyl-1-phosphate. Reaction R07393. No gene is listed for this step.
9) 2-Hydroxy-3-keto-5-methylthiopentenyl-1-phosphate => 1,2-Dihydroxy-5-(methylthio)pent-1-en-3-one. Reaction R07394. No gene is listed for this step.
  Alternative to steps 8-9: 2,3-Diketo-5-methylthiopentyl-1-phosphate => 1,2-Dihydroxy-5-(methylthio)pent-1-en-3-one. 2,3-Diketo-5-methylthiopentyl-1-phosphate + H2O <=> 1,2-Dihydroxy-5-(methylthio)pent-1-en-3-one + Orthophosphate (R07395, EC 3.1.3.77). Catalysed by enolase-phosphatase E1: LDBPK_366170.
10) 1,2-Dihydroxy-5-(methylthio)pent-1-en-3-one => 4-Methylthio-2-oxobutanoic acid. 1,2-Dihydroxy-5-(methylthio)pent-1-en-3-one + Oxygen <=> 4-Methylthio-2-oxobutanoic acid + Formate (R07364, EC 1.13.11.54). Catalysed by 1,2-dihydroxy-3-keto-5-methylthiopentene dioxygenase: LDBPK_200980, LDBPK_344230.
11) 4-Methylthio-2-oxobutanoic acid => L-Methionine. 4-Methylthio-2-oxobutanoic acid + L-Glutamate <=> L-Methionine + 2-Oxoglutarate (R07396, EC 2.6.1.5). Catalysed by tyrosine aminotransferase: LDBPK_362490.

Methionine degradation (module M00035, complete in this genome):
1) L-Methionine => S-Adenosyl-L-methionine. Reaction R00177 (LDBPK_303560), as in step 1 of module M00034.
2) S-Adenosyl-L-methionine => S-Adenosyl-L-homocysteine. S-Adenosyl-L-methionine + DNA cytosine <=> S-Adenosyl-L-homocysteine + 5-Methylcytosine in DNA (R04858, EC 2.1.1.37). Catalysed by DNA (cytosine-5)-methyltransferase 1: LDBPK_251230.
3) S-Adenosyl-L-homocysteine => L-Homocysteine. S-Adenosyl-L-homocysteine + H2O <=> Adenosine + L-Homocysteine (R00192, EC 3.13.2.1). Catalysed by adenosylhomocysteinase: LDBPK_364100.
4) L-Serine + L-Homocysteine => L-Cystathionine. L-Serine + L-Homocysteine <=> L-Cystathionine + H2O (R01290, EC 4.2.1.22). Catalysed by cystathionine beta-synthase: LDBPK_170300.

Cysteine biosynthesis, serine => cysteine (module M00021, complete in this genome):
1) L-Serine <=> O-Acetyl-L-serine. L-Serine + Acetyl-CoA <=> O-Acetyl-L-serine + CoA (R00586, EC 2.3.1.30). Catalysed by serine O-acetyltransferase: LDBPK_342710.
2) O-Acetyl-L-serine + Hydrogen sulfide => L-Cysteine. O-Acetyl-L-serine + Hydrogen sulfide <=> L-Cysteine + Acetate (R00897, EC 2.5.1.47). Catalysed by cysteine synthase: LDBPK_363750.

Methionine biosynthesis, aspartate => homoserine => methionine (module M00017, partly present):
1) L-Aspartate => 4-Phospho-L-aspartate. Reaction R00480. No gene is listed for this step.
2) 4-Phospho-L-aspartate => L-Aspartate 4-semialdehyde. Reaction R02291. No gene is listed for this step.
3) L-Aspartate 4-semialdehyde <=> L-Homoserine. L-Homoserine + NAD+ <=> L-Aspartate 4-semialdehyde + NADH + H+ (R01773, EC 1.1.1.3). Catalysed by homoserine dehydrogenase: LDBPK_070420. Alternatively: L-Homoserine + NADP+ <=> L-Aspartate 4-semialdehyde + NADPH + H+ (R01775, EC 1.1.1.3). Catalysed by homoserine dehydrogenase: LDBPK_070420.
4) L-Homoserine <=> O-Succinyl-L-homoserine. Reaction R01777. No gene is listed for this step.
5) O-Succinyl-L-homoserine => L-Cystathionine. Reaction R03260. No gene is listed for this step.
6) From the product of step 3: L-Homoserine => O-Phospho-L-homoserine. ATP + L-Homoserine <=> ADP + O-Phospho-L-homoserine (R01771, EC 2.7.1.39). Catalysed by homoserine kinase: LDBPK_303120.
7) O-Phospho-L-homoserine => L-Cystathionine. Reaction R13363. No gene is listed for this step.
8) L-Cystathionine => L-Homocysteine. L-Cystathionine + H2O <=> L-Homocysteine + Ammonia + Pyruvate (R01286, EC 4.4.1.13). Catalysed by kynurenine---oxoglutarate transaminase / cysteine-S-conjugate beta-lyase / glutamine---phenylpyruvate transaminase: LDBPK_331410; cysteine-S-conjugate beta-lyase: LDBPK_322780, LDBPK_140470.
9) L-Homocysteine => L-Methionine. 5-Methyltetrahydrofolate + L-Homocysteine <=> Tetrahydrofolate + L-Methionine (R00946, EC 2.1.1.13). Catalysed by 5-methyltetrahydrofolate--homocysteine methyltransferase: LDBPK_070240. Alternatively: 5-Methyltetrahydropteroyltri-L-glutamate + L-Homocysteine <=> Tetrahydropteroyltri-L-glutamate + L-Methionine (R04405, EC 2.1.1.14). Catalysed by 5-methyltetrahydropteroyltriglutamate--homocysteine methyltransferase: LDBPK_310010.

Further reactions:
  1,2-Dihydroxy-5-(methylthio)pent-1-en-3-one => 3-(Methylthio)propanoate. 1,2-Dihydroxy-5-(methylthio)pent-1-en-3-one + Oxygen <=> 3-(Methylthio)propanoate + Formate + CO (R07363, EC 1.13.11.53). Catalysed by 1,2-dihydroxy-3-keto-5-methylthiopentene dioxygenase: LDBPK_200980, LDBPK_344230.
  L-Homocysteine => L-Methionine. S-Methyl-L-methionine + L-Homocysteine <=> 2 L-Methionine (R11063, EC 2.1.1.10). Catalysed by homocysteine S-methyltransferase: LDBPK_366570.
  2-Oxobutanoate <=> (S)-2-Aminobutanoate. (S)-2-Aminobutanoate + 2-Oxoglutarate <=> 2-Oxobutanoate + L-Glutamate (R10991, EC 2.6.1.42). Catalysed by branched-chain amino acid aminotransferase: LDBPK_271950.
  (S)-2-Aminobutanoate => gamma-L-Glutamyl-L-2-aminobutyrate. ATP + L-Glutamate + (S)-2-Aminobutanoate <=> ADP + Orthophosphate + gamma-L-Glutamyl-L-2-aminobutyrate (R10993, EC 6.3.2.2). Catalysed by glutamate---cysteine ligase catalytic subunit: LDBPK_181660.
  gamma-L-Glutamyl-L-2-aminobutyrate => Ophthalmate. ATP + gamma-L-Glutamyl-L-2-aminobutyrate + Glycine <=> ADP + Orthophosphate + Ophthalmate (R10994, EC 6.3.2.3). Catalysed by glutathione synthase: LDBPK_140970.
  L-Cysteine <=> Pyruvate. L-Cysteine + H2O <=> Hydrogen sulfide + Pyruvate + Ammonia (R00782, EC 4.4.1.13, 4.4.1.28). Catalysed by kynurenine---oxoglutarate transaminase / cysteine-S-conjugate beta-lyase / glutamine---phenylpyruvate transaminase: LDBPK_331410; cysteine-S-conjugate beta-lyase: LDBPK_322780, LDBPK_140470; L-cysteine desulfhydrase: LDBPK_280200.
  3-Sulfino-L-alanine => 3-Sulfinylpyruvate. 3-Sulfino-L-alanine + 2-Oxoglutarate <=> 3-Sulfinylpyruvate + L-Glutamate (R02619, EC 2.6.1.1). Catalysed by aspartate aminotransferase, cytoplasmic: LDBPK_350840; aspartate aminotransferase, mitochondrial: LDBPK_240370.
  Mercaptopyruvate => Pyruvate. Mercaptopyruvate + Thioredoxin <=> Hydrogen sulfide + Pyruvate + Thioredoxin disulfide (R03105, EC 2.8.1.2). Catalysed by thiosulfate/3-mercaptopyruvate sulfurtransferase: LDBPK_050970.
  L-Cysteine <=> Mercaptopyruvate. L-Cysteine + 2-Oxoglutarate <=> Mercaptopyruvate + Glutamate (R00896, EC 2.6.1.1). Catalysed by aspartate aminotransferase, cytoplasmic: LDBPK_350840; aspartate aminotransferase, mitochondrial: LDBPK_240370.
  L-Cysteate <=> 3-Sulfopyruvate. L-Cysteate + 2-Oxoglutarate <=> 3-Sulfopyruvate + L-Glutamate (R02433, EC 2.6.1.1). Catalysed by aspartate aminotransferase, cytoplasmic: LDBPK_350840; aspartate aminotransferase, mitochondrial: LDBPK_240370.
  L-Cystine => Thiocysteine. L-Cystine + H2O <=> Pyruvate + Ammonia + Thiocysteine (R02408, EC 4.4.1.13). Catalysed by kynurenine---oxoglutarate transaminase / cysteine-S-conjugate beta-lyase / glutamine---phenylpyruvate transaminase: LDBPK_331410; cysteine-S-conjugate beta-lyase: LDBPK_322780, LDBPK_140470.
  3-Phosphonooxypyruvate <=> 3-Phospho-D-glycerate. 3-Phospho-D-glycerate + NAD+ <=> 3-Phosphonooxypyruvate + NADH + H+ (R01513, EC 1.1.1.95). Catalysed by D-3-phosphoglycerate dehydrogenase / 2-oxoglutarate reductase: LDBPK_030030.
  O-Phospho-L-serine => L-Cysteine. O-Phospho-L-serine + Hydrogen sulfide <=> L-Cysteine + Orthophosphate (R07274, EC 2.5.1.47). Catalysed by cysteine synthase: LDBPK_363750.
  (2R)-3-Sulfolactate <=> 3-Sulfopyruvate. (2R)-3-Sulfolactate + NAD+ <=> 3-Sulfopyruvate + NADH + H+ (R07136, EC 1.1.1.37). Catalysed by malate dehydrogenase: LDBPK_283090; malate dehydrogenase: LDBPK_340140, LDBPK_340150, LDBPK_340160, LDBPK_340170, LDBPK_190710.

Compounds on the reference map, across all species:
S-Adenosyl-L-methionine; S-Adenosyl-L-homocysteine; Pyruvate; L-Alanine; L-Aspartate; Glutathione; Sulfate; L-Serine; L-Methionine; Sulfite; L-Cysteine; 2-Oxobutanoate; L-Homocysteine; 5'-Methylthioadenosine; 3-Phospho-D-glycerate; L-Homoserine; Hydrogen sulfide; Methanethiol; L-Aspartate 4-semialdehyde; L-Cystine; L-Cysteate; 3-Sulfino-L-alanine; D-Cysteine; Mercaptopyruvate; O-Acetyl-L-serine; O-Phospho-L-serine; O-Acetyl-L-homoserine; O-Succinyl-L-homoserine; S-Adenosylmethioninamine; 4-Methylthio-2-oxobutanoic acid; 1-Aminocyclopropane-1-carboxylate; L-Homocystine; Thiocysteine; Dehydroalanine; L-Cystathionine; (S)-2-Aminobutanoate; L-Methionine S-oxide; 4-Phospho-L-aspartate; 5-Methylthio-D-ribose; N-Formylmethionine; 3-Phosphonooxypyruvate; S-Inosyl-L-homocysteine; S-Ribosyl-L-homocysteine; S-Methyl-5-thio-D-ribose 1-phosphate; S-Methyl-5-thio-D-ribulose 1-phosphate; Nicotianamine; Aminoacyl-L-methionine; S-Glutathionyl-L-cysteine; 3-Sulfinylpyruvate; 3-Sulfopyruvate; 3-Mercaptolactate; S-Sulfo-L-cysteine; Ethylene; 3-(Methylthio)propanoate; Sulfur dioxide; 1-Deoxy-D-xylulose 5-phosphate; HSO3-; (S)-3-Sulfolactate; (2R)-3-Sulfolactate; 1,2-Dihydroxy-5-(methylthio)pent-1-en-3-one; 2,3-Diketo-5-methylthiopentyl-1-phosphate; 2-Hydroxy-3-keto-5-methylthiopentenyl-1-phosphate; N-Acyl-L-homoserine lactone; 5'-S-Methyl-5'-thioinosine; gamma-L-Glutamyl-L-2-aminobutyrate; Ophthalmate; S-Methyl-1-thio-D-xylulose 5-phosphate

Modules complete in this genome:
  Cysteine biosynthesis, serine => cysteine (M00021)
  Methionine degradation (M00035)
  Methionine salvage pathway (M00034)

Related pathways:
  Glycolysis / Gluconeogenesis; Alanine, aspartate and glutamate metabolism; Glycine, serine and threonine metabolism; Valine, leucine and isoleucine biosynthesis; Glutathione metabolism; Pyruvate metabolism; Propanoate metabolism; Pantothenate and CoA biosynthesis; Terpenoid backbone biosynthesis; Sulfur metabolism
